Methionine biosynthesis in Gemmobacter aquarius HYN0069

Genome GCF_003060865.1 (Alphaproteobacteria); 7 of 10 orthologous groups present.

- ThrA, Homoserine dehydrogenase (COG0460; EC 1.1.1.3): HYN69_RS03605 (WP_108437021.1, 430 aa)
- MetA, Homoserine O-succinyltransferase (COG1897; EC 2.3.1.46): HYN69_RS08555 (WP_108435374.1, 305 aa)
- MetC, Cystathionine gamma-synthase (COG0626; EC 2.5.1.48): HYN69_RS09715 (WP_108435570.1, 369 aa), HYN69_RS11480 (WP_108435857.1, 392 aa), HYN69_RS15390 (WP_108436520.1, 413 aa)
- MET2, Homoserine O-acetyltransferase (COG2021; EC 2.3.1.31): HYN69_RS19040 (WP_108437485.1, 338 aa)
- MetH1, Methionine synthase I (cobalamin-dependent), methyltransferase domain (COG0646; EC 2.1.1.13): HYN69_RS04535 (WP_108434700.1, 337 aa)
- MetH2, Methionine synthase I, cobalamin-binding domain (COG1410; EC 2.1.1.13): HYN69_RS08750 (WP_108435403.1, 326 aa)
- MetK, S-adenosylmethionine synthetase (COG0192; EC 2.5.1.6): HYN69_RS03085 (WP_108437007.1, 389 aa)
Not found in this genome: MET17 (COG2873), MetE (COG0620), MetK2 (COG1812)
